Protein glycosylation in Haloquadratum walsbyi DSM 16790

Class: Protein modification. Proteins placed by automatic annotation (unreviewed entries).

Other members. Genes: aglB (HQ_2681A, Q18GV3)
